A KEGG organism pathway
Organism: Methylomonas rapida (Prokaryotes > Bacteria > other Gammaproteobacteria > Methylomonas)
Derived from the reference map by orthology, which does not show that the pathway is active here.
Only part of this genome's gene assignments is listed here.

[Reaction sequence 1]
1. D-Fructose 6-phosphate => D-Glucosamine 6-phosphate. L-Glutamine + D-Fructose 6-phosphate <=> L-Glutamate + D-Glucosamine 6-phosphate (R00768, EC 2.6.1.16). Catalysed by glutamine---fructose-6-phosphate transaminase (isomerizing): glmS (NM686_021570).
2. D-Glucosamine 6-phosphate <=> alpha-D-Glucosamine 1-phosphate. alpha-D-Glucosamine 1-phosphate <=> D-Glucosamine 6-phosphate (R02060, EC 5.4.2.10). Catalysed by phosphoglucosamine mutase: glmM (NM686_004990).
3. alpha-D-Glucosamine 1-phosphate => N-Acetyl-alpha-D-glucosamine 1-phosphate. Acetyl-CoA + alpha-D-Glucosamine 1-phosphate <=> CoA + N-Acetyl-alpha-D-glucosamine 1-phosphate (R05332, EC 2.3.1.157). Catalysed by bifunctional UDP-N-acetylglucosamine pyrophosphorylase / glucosamine-1-phosphate N-acetyltransferase: glmU (NM686_021575).
4. N-Acetyl-alpha-D-glucosamine 1-phosphate => UDP-N-acetyl-alpha-D-glucosamine. UTP + N-Acetyl-alpha-D-glucosamine 1-phosphate <=> Diphosphate + UDP-N-acetyl-alpha-D-glucosamine (R00416, EC 2.7.7.23). Catalysed by bifunctional UDP-N-acetylglucosamine pyrophosphorylase / glucosamine-1-phosphate N-acetyltransferase: glmU.
5. UDP-N-acetyl-alpha-D-glucosamine => UDP-N-acetyl-3-(1-carboxyvinyl)-D-glucosamine. Phosphoenolpyruvate + UDP-N-acetyl-alpha-D-glucosamine <=> UDP-N-acetyl-3-(1-carboxyvinyl)-D-glucosamine + Orthophosphate (R00660, EC 2.5.1.7). Catalysed by UDP-N-acetylglucosamine 1-carboxyvinyltransferase: murA (NM686_019440).
6. UDP-N-acetyl-3-(1-carboxyvinyl)-D-glucosamine => UDP-N-acetylmuramate. UDP-N-acetylmuramate + NAD+ <=> UDP-N-acetyl-3-(1-carboxyvinyl)-D-glucosamine + NADH + H+ (R03191, EC 1.3.1.98). Catalysed by UDP-N-acetylmuramate dehydrogenase: murB (NM686_001520). Alternatively: UDP-N-acetylmuramate + NADP+ <=> UDP-N-acetyl-3-(1-carboxyvinyl)-D-glucosamine + NADPH + H+ (R03192, EC 1.3.1.98). Catalysed by UDP-N-acetylmuramate dehydrogenase: murB.

[Reaction sequence 2]
1. alpha-D-Glucose => alpha-D-Glucose 6-phosphate. ATP + alpha-D-Glucose <=> ADP + alpha-D-Glucose 6-phosphate (R01786, EC 2.7.1.2). Catalysed by glucokinase: glk (NM686_021320). Alternatively: Polyphosphate + alpha-D-Glucose <=> Polyphosphate + alpha-D-Glucose 6-phosphate (R02189, EC 2.7.1.63). Catalysed by polyphosphate glucokinase: NM686_009105.
2. alpha-D-Glucose 6-phosphate <=> D-Glucose 1-phosphate. D-Glucose 1-phosphate <=> alpha-D-Glucose 6-phosphate (R00959, EC 5.4.2.2). Catalysed by phosphoglucomutase: NM686_001390.
3. D-Glucose 1-phosphate <=> UDP-glucose. UTP + D-Glucose 1-phosphate <=> Diphosphate + UDP-glucose (R00289, EC 2.7.7.9). Catalysed by UTP--glucose-1-phosphate uridylyltransferase: galU (NM686_008115).

[Reaction sequence 3]
1. D-Fructose 6-phosphate <=> D-Mannose 6-phosphate. D-Mannose 6-phosphate <=> D-Fructose 6-phosphate (R00772, EC 5.3.1.8). Catalysed by mannose-1-phosphate guanylyltransferase / mannose-6-phosphate isomerase: NM686_004490.
2. D-Mannose 6-phosphate <=> D-Mannose 1-phosphate (R01818, EC 5.4.2.8). Catalysed by phosphomannomutase: NM686_018945.
3. D-Mannose 1-phosphate <=> GDP-mannose. GTP + D-Mannose 1-phosphate <=> Diphosphate + GDP-mannose (R00885, EC 2.7.7.13). Catalysed by mannose-1-phosphate guanylyltransferase / mannose-6-phosphate isomerase: NM686_004490.
4. GDP-mannose => GDP-4-dehydro-6-deoxy-D-mannose. GDP-mannose <=> GDP-4-dehydro-6-deoxy-D-mannose + H2O (R00888, EC 4.2.1.47). Catalysed by GDPmannose 4,6-dehydratase: gmd (NM686_002210), gmd (NM686_008850).
5. GDP-4-dehydro-6-deoxy-D-mannose => GDP-4-amino-4,6-dideoxy-alpha-D-mannose. GDP-4-amino-4,6-dideoxy-alpha-D-mannose + 2-Oxoglutarate <=> GDP-4-dehydro-6-deoxy-D-mannose + L-Glutamate (R10460, EC 2.6.1.102). Catalysed by perosamine synthetase: NM686_017165.

[Reaction sequence 4]
1. UDP-glucose => UDP-glucuronate. UDP-glucose + H2O + 2 NAD+ <=> UDP-glucuronate + 2 NADH + 2 H+ (R00286, EC 1.1.1.22). Catalysed by UDPglucose 6-dehydrogenase: NM686_000280.
2. UDP-glucuronate <=> UDP-D-galacturonate (R01385, EC 5.1.3.6). Catalysed by UDP-glucuronate 4-epimerase: NM686_011560.

[Further reactions]
* N-Acetylmuramic acid 6-phosphate => N-Acetylmuramate. N-Acetylmuramic acid 6-phosphate + H2O <=> N-Acetylmuramate + Orthophosphate (R11785, EC 3.1.3.105). Catalysed by N-acetyl-D-muramate 6-phosphate phosphatase: NM686_013830.
* UDP-glucose <=> UDP-alpha-D-galactose (R00291, EC 5.1.3.2). Catalysed by UDP-glucose 4-epimerase: galE (NM686_011690).
* UDP-N-acetyl-alpha-D-glucosamine <=> UDP-N-acetyl-D-mannosamine (R00420, EC 5.1.3.14). Catalysed by UDP-N-acetylglucosamine 2-epimerase (non-hydrolysing): wecB (NM686_004430).
* Chitobiose => N-Acetyl-D-glucosamine. Chitobiose + H2O <=> 2 N-Acetyl-D-glucosamine (R00022, EC 3.2.1.52). Catalysed by beta-N-acetylhexosaminidase: nagZ (NM686_009790).
* alpha-D-Glucose 6-phosphate <=> beta-D-Fructose 6-phosphate (R02740, EC 5.3.1.9). Catalysed by glucose-6-phosphate isomerase: pgi (NM686_021290).
* alpha-D-Glucose 6-phosphate <=> D-Fructose 6-phosphate (R13199, EC 5.3.1.9). Catalysed by glucose-6-phosphate isomerase: pgi.
* D-Glucose 1-phosphate <=> ADP-glucose. ATP + D-Glucose 1-phosphate <=> Diphosphate + ADP-glucose (R00948, EC 2.7.7.27). Catalysed by glucose-1-phosphate adenylyltransferase: glgC (NM686_007640), glgC (NM686_010890).
* D-Glucose 1-phosphate => dTDP-glucose. dTTP + D-Glucose 1-phosphate <=> Diphosphate + dTDP-glucose (R02328, EC 2.7.7.24). Catalysed by glucose-1-phosphate thymidylyltransferase: rfbA (NM686_008760).

Name of this pathway: Amino sugar and nucleotide sugar metabolism - Methylomonas rapida
KEGG pathway mrp00520
Class: Metabolism > Glycan biosynthesis and metabolism

[Modules complete in this genome]
* UDP-Glc biosynthesis, Glc => UDP-Glc (M00549)
* UDP-GlcNAc biosynthesis, prokaryotes, Fru-6P => UDP-GlcNAc (M00909)
* UDP-MurNAc biosynthesis, Fru-6P => UDP-MurNAc (M00995)
* UDP-GlcA/GalA biosynthesis, UDP-Glc => UDP-GlcA => UDP-GalA (M00999)
* GDP-D-Rha4N biosynthesis, Fru-6P => GDP-D-Rha4N (M01006)
* UDP-MurNAc biosynthesis, anhMurNAc => UDP-MurNAc (M00996)
* GDP-Man biosynthesis, Fru-6P => GDP-Man (M01000)
